A KEGG organism pathway
Organism: Pseudarthrobacter quantipunctorum (Prokaryotes > Bacteria > Actinomycetota > Pseudarthrobacter)
The steps and any description are KEGG's general ones. This genome's genes are matched to them by orthology.
Only part of this genome's gene assignments is listed here.

[Genes]
  epsC (WHH00_07480): serine O-acetyltransferase [K00640; EC 2.3.1.30]

This pathway is Exopolysaccharide biosynthesis - Pseudarthrobacter quantipunctorum.
KEGG pathway pqa00543
Class: Metabolism > Glycan biosynthesis and metabolism
